# Pyrimidine metabolism - Drosophila simulans
KEGG pathway dsi00240
Organism: Drosophila simulans (Eukaryotes > Animals > Insects > Diptera)
Genes are placed on KEGG's reference pathway by orthology. The organism may not use every step.
Class: Metabolism > Nucleotide metabolism

## Pyrimidine degradation, uracil => beta-alanine, thymine => 3-aminoisobutanoate (module M00046, complete in this genome)
(1) Uracil <=> 5,6-Dihydrouracil. 5,6-Dihydrouracil + NADP+ <=> Uracil + NADPH + H+ (R00978, EC 1.3.1.2). Catalysed by dihydropyrimidine dehydrogenase (NADP+): Dsim_GD16077 (Dsimw501_GD16077).
(2) 5,6-Dihydrouracil <=> 3-Ureidopropionate. 5,6-Dihydrouracil + H2O <=> 3-Ureidopropionate (R02269, EC 3.5.2.2). Catalysed by dihydropyrimidinase: Dsim_GD19795 (Dsimw501_GD19795).
(3) 3-Ureidopropionate => beta-Alanine. 3-Ureidopropionate + H2O <=> beta-Alanine + CO2 + Ammonia (R00905, EC 3.5.1.6). Catalysed by beta-ureidopropionase: Dsim_GD19466 (Dsimw501_GD19466).
(4) New starting compound: Thymine <=> (R)-5,6-Dihydrothymine. (R)-5,6-Dihydrothymine + NADP+ <=> Thymine + NADPH + H+ (R01415, EC 1.3.1.2). Catalysed by dihydropyrimidine dehydrogenase (NADP+): Dsim_GD16077.
(5) (R)-5,6-Dihydrothymine <=> (R)-3-Ureidoisobutyrate. (R)-5,6-Dihydrothymine + H2O <=> (R)-3-Ureidoisobutyrate (R03055, EC 3.5.2.2). Catalysed by dihydropyrimidinase: Dsim_GD19795.
(6) (R)-3-Ureidoisobutyrate => (R)-3-Amino-2-methylpropanoate. (R)-3-Ureidoisobutyrate + H2O <=> (R)-3-Amino-2-methylpropanoate + CO2 + Ammonia (R04666, EC 3.5.1.6). Catalysed by beta-ureidopropionase: Dsim_GD19466.

## Pyrimidine deoxyribonucleotide biosynthesis, UDP => dTTP (module M00938, complete in this genome)
(1) UDP => dUDP. dUDP + Thioredoxin disulfide + H2O <=> Thioredoxin + UDP (R02018, EC 1.17.4.1). Catalysed by ribonucleoside-diphosphate reductase subunit M1: Dsim_GD22272 (Dsimw501_GD22272); ribonucleoside-diphosphate reductase subunit M2: Dsim_GD25870 (Dsimw501_GD25870).
(2) dUDP <=> dUTP. ATP + dUDP <=> ADP + dUTP (R02331, EC 2.7.4.6). Catalysed by nucleoside-diphosphate kinase: Dsim_GD17175 (Dsimw501_GD17175), Dsim_GD16785 (Dsimw501_GD16785), Dsim_GD18638 (Dsimw501_GD18638), Dsim_GD16337 (Dsimw501_GD16337).
(3) dUTP => dUMP. dUTP + H2O <=> dUMP + Diphosphate (R02100, EC 3.6.1.23). Catalysed by dUTP diphosphatase: Dsim_GD23751 (Dsimw501_GD23751).
(4) dUMP => dTMP. dUMP + 5,10-Methylenetetrahydrofolate <=> Dihydrofolate + dTMP (R02101, EC 2.1.1.45). Catalysed by thymidylate synthase: Dsim_GD22790 (Dsimw501_GD22790).
(5) dTMP => dTDP. ATP + dTMP <=> ADP + dTDP (R02094, EC 2.7.4.9). Catalysed by dTMP kinase: Dsim_GD25418 (Dsimw501_GD25418).
(6) dTDP <=> dTTP. ATP + dTDP <=> ADP + dTTP (R02093, EC 2.7.4.6). Catalysed by nucleoside-diphosphate kinase: Dsim_GD17175, Dsim_GD16785, Dsim_GD18638, Dsim_GD16337.

## Pyrimidine ribonucleotide biosynthesis, UMP => UDP/UTP,CDP/CTP (module M00052, complete in this genome)
(1) UMP <=> UDP. ATP + UMP <=> ADP + UDP (R00158, EC 2.7.4.14). Catalysed by UMP-CMP kinase: Dsim_GD18150 (Dsimw501_GD18150).
(2) UDP <=> UTP. ATP + UDP <=> ADP + UTP (R00156, EC 2.7.4.6). Catalysed by nucleoside-diphosphate kinase: Dsim_GD17175, Dsim_GD16785, Dsim_GD18638, Dsim_GD16337.
(3) UTP => CTP. ATP + UTP + Ammonia <=> ADP + Orthophosphate + CTP (R00571, EC 6.3.4.2). Catalysed by CTP synthase: Dsim_GD14523 (Dsimw501_GD14523). Alternatively: ATP + UTP + L-Glutamine + H2O <=> ADP + Orthophosphate + CTP + L-Glutamate (R00573, EC 6.3.4.2). Catalysed by CTP synthase: Dsim_GD14523.
(4) CTP <=> CDP. ATP + CDP <=> ADP + CTP (R00570, EC 2.7.4.6). Catalysed by nucleoside-diphosphate kinase: Dsim_GD17175, Dsim_GD16785, Dsim_GD18638, Dsim_GD16337.

## Deoxyribonucleotide biosynthesis, ADP/GDP/CDP/UDP => dATP/dGTP/dCTP/dUTP (module M00053, complete in this genome)
(1) ADP => dADP. dADP + Thioredoxin disulfide + H2O <=> Thioredoxin + ADP (R02017, EC 1.17.4.1). Catalysed by ribonucleoside-diphosphate reductase subunit M1: Dsim_GD22272; ribonucleoside-diphosphate reductase subunit M2: Dsim_GD25870.
(2) dADP => dATP. ATP + dADP <=> ADP + dATP (R01137, EC 2.7.4.6). Catalysed by nucleoside-diphosphate kinase: Dsim_GD17175, Dsim_GD16785, Dsim_GD18638, Dsim_GD16337.
(3) New starting compound: GDP => dGDP. dGDP + Thioredoxin disulfide + H2O <=> GDP + Thioredoxin (R02019, EC 1.17.4.1). Catalysed by ribonucleoside-diphosphate reductase subunit M1: Dsim_GD22272; ribonucleoside-diphosphate reductase subunit M2: Dsim_GD25870.
(4) dGDP => dGTP. ATP + dGDP <=> ADP + dGTP (R01857, EC 2.7.4.6). Catalysed by nucleoside-diphosphate kinase: Dsim_GD17175, Dsim_GD16785, Dsim_GD18638, Dsim_GD16337.
(5) New starting compound: CDP => dCDP. dCDP + Thioredoxin disulfide + H2O <=> Thioredoxin + CDP (R02024, EC 1.17.4.1). Catalysed by ribonucleoside-diphosphate reductase subunit M1: Dsim_GD22272; ribonucleoside-diphosphate reductase subunit M2: Dsim_GD25870.
(6) dCDP <=> dCTP. ATP + dCDP <=> ADP + dCTP (R02326, EC 2.7.4.6). Catalysed by nucleoside-diphosphate kinase: Dsim_GD17175, Dsim_GD16785, Dsim_GD18638, Dsim_GD16337.
(7) New starting compound: UDP => dUDP. Reaction R02018 (Dsim_GD22272, Dsim_GD25870), as in step 1 of module M00938.
(8) dUDP <=> dUTP. Reaction R02331 (Dsim_GD17175, Dsim_GD16785, Dsim_GD18638, Dsim_GD16337), as in step 2 of module M00938.

## De novo pyrimidine biosynthesis, glutamine (+ PRPP) => UMP (module M00051, partly present)
(1) L-Glutamine => Carbamoyl phosphate. 2 ATP + L-Glutamine + HCO3- + H2O <=> 2 ADP + Orthophosphate + L-Glutamate + Carbamoyl phosphate (R00575, EC 6.3.5.5). Catalysed by carbamoyl-phosphate synthase / aspartate carbamoyltransferase / dihydroorotase: Dsim_r (Dsimw501_GD24842).
(2) Carbamoyl phosphate => N-Carbamoyl-L-aspartate. Carbamoyl phosphate + L-Aspartate <=> Orthophosphate + N-Carbamoyl-L-aspartate (R01397, EC 2.1.3.2). Catalysed by carbamoyl-phosphate synthase / aspartate carbamoyltransferase / dihydroorotase: Dsim_r.
(3) N-Carbamoyl-L-aspartate <=> (S)-Dihydroorotate. (S)-Dihydroorotate + H2O <=> N-Carbamoyl-L-aspartate (R01993, EC 3.5.2.3). Catalysed by carbamoyl-phosphate synthase / aspartate carbamoyltransferase / dihydroorotase: Dsim_r.
(4) (S)-Dihydroorotate <=> Orotate. (S)-Dihydroorotate + Quinone <=> Orotate + Hydroquinone (R01868, EC 1.3.5.2). Catalysed by dihydroorotate dehydrogenase: Dsim_GD20856 (Dsimw501_GD20856).
(5) Orotate + 5-Phospho-alpha-D-ribose 1-diphosphate <=> Orotidine 5'-phosphate. Orotidine 5'-phosphate + Diphosphate <=> Orotate + 5-Phospho-alpha-D-ribose 1-diphosphate (R01870, EC 2.4.2.10). Catalysed by uridine monophosphate synthetase: Dsim_GD20011 (Dsimw501_GD20011).
(6) Orotidine 5'-phosphate => UMP. Orotidine 5'-phosphate <=> UMP + CO2 (R00965, EC 4.1.1.23). Catalysed by uridine monophosphate synthetase: Dsim_GD20011.

## Further reactions
  UMP => Uridine. UMP + H2O <=> Uridine + Orthophosphate (R00963, EC 3.1.3.5). Catalysed by 5'-nucleotidase: Dsim_GD15638 (Dsimw501_GD15638), Dsim_GD10747 (Dsimw501_GD10747); 5'-nucleotidase: Dsim_GD11275 (Dsimw501_GD11275), Dsim_GD11273 (Dsimw501_GD11273), Dsim_GD11274 (Dsimw501_GD11274).
  Uridine => UMP. ATP + Uridine <=> ADP + UMP (R00964, EC 2.7.1.48). Catalysed by uridine kinase: Dsim_GD11264 (Dsimw501_GD11264), Dsim_GD21086 (Dsimw501_GD21086).
  Uracil <=> Pseudouridine 5'-phosphate. Uracil + D-Ribose 5-phosphate <=> Pseudouridine 5'-phosphate + H2O (R01055, EC 4.2.1.70). Catalysed by pseudouridylate synthase / pseudouridine kinase: Dsim_GD23033 (Dsimw501_GD23033).
  Uridine => UMP. UTP + Uridine <=> UDP + UMP (R00967). Catalysed by uridine kinase: Dsim_GD11264, Dsim_GD21086.
  Uridine => UMP. GTP + Uridine <=> GDP + UMP (R00968, EC 2.7.1.48). Catalysed by uridine kinase: Dsim_GD11264, Dsim_GD21086.
  Uridine => UMP. ITP + Uridine <=> IDP + UMP (R00970). Catalysed by uridine kinase: Dsim_GD11264, Dsim_GD21086.
  Uridine <=> Uracil. Uridine + Orthophosphate <=> Uracil + alpha-D-Ribose 1-phosphate (R01876, EC 2.4.2.3). Catalysed by uridine phosphorylase: Dsim_GD25095 (Dsimw501_GD25095), Dsim_GD12000 (Dsimw501_GD12000), Dsim_GD18110 (Dsimw501_GD18110).
  Uridine => UMP. dGTP + Uridine <=> dGDP + UMP (R01880). Catalysed by uridine kinase: Dsim_GD11264, Dsim_GD21086.
  Uridine => UMP. dTTP + Uridine <=> dTDP + UMP (R02097). Catalysed by uridine kinase: Dsim_GD11264, Dsim_GD21086.
  Uridine => UMP. dCTP + Uridine <=> dCDP + UMP (R02327). Catalysed by uridine kinase: Dsim_GD11264, Dsim_GD21086.
  Uridine => UMP. dUTP + Uridine <=> dUDP + UMP (R02332). Catalysed by uridine kinase: Dsim_GD11264, Dsim_GD21086.
  UDP => UMP. UDP + H2O <=> UMP + Orthophosphate (R00155, EC 3.6.1.6). Catalysed by ectonucleoside triphosphate diphosphohydrolase 5/6: Dsim_GD22791 (Dsimw501_GD22791); soluble calcium-activated nucleotidase 1: Dsim_GD18755 (Dsimw501_GD18755).
  dUMP => dUDP. ATP + dUMP <=> ADP + dUDP (R02098, EC 2.7.4.9). Catalysed by dTMP kinase: Dsim_GD25418.
  dUMP => Deoxyuridine. dUMP + H2O <=> Deoxyuridine + Orthophosphate (R02102, EC 3.1.3.5, 3.1.3.89). Catalysed by 5'-nucleotidase: Dsim_GD15638, Dsim_GD10747; 5'-deoxynucleotidase: Dsim_GD23421 (Dsimw501_GD23421); 5'-nucleotidase: Dsim_GD11275, Dsim_GD11273, Dsim_GD11274.
  Deoxyuridine => dUMP. ATP + Deoxyuridine <=> ADP + dUMP (R02099, EC 2.7.1.145). Catalysed by deoxynucleoside kinase: Dsim_GD19261 (Dsimw501_GD19261).
  Deoxyuridine <=> Uracil. Deoxyuridine + Orthophosphate <=> Uracil + 2-Deoxy-D-ribose 1-phosphate (R02484, EC 2.4.2.3). Catalysed by uridine phosphorylase: Dsim_GD25095, Dsim_GD12000, Dsim_GD18110.
  dTMP => Thymidine. dTMP + H2O <=> Thymidine + Orthophosphate (R01569, EC 3.1.3.5, 3.1.3.89). Catalysed by 5'-nucleotidase: Dsim_GD15638, Dsim_GD10747; 5'-deoxynucleotidase: Dsim_GD23421; 5'-nucleotidase: Dsim_GD11275, Dsim_GD11273, Dsim_GD11274.
  Thymidine => dTMP. ATP + Thymidine <=> ADP + dTMP (R01567, EC 2.7.1.145). Catalysed by deoxynucleoside kinase: Dsim_GD19261.
  Cytidine => CMP. ATP + Cytidine <=> ADP + CMP (R00513, EC 2.7.1.48). Catalysed by uridine kinase: Dsim_GD11264, Dsim_GD21086.
  CMP => Cytidine. CMP + H2O <=> Cytidine + Orthophosphate (R00511, EC 3.1.3.5, 3.1.3.91). Catalysed by 5'-nucleotidase: Dsim_GD15638, Dsim_GD10747; 5'-nucleotidase: Dsim_GD11275, Dsim_GD11273, Dsim_GD11274; 7-methylguanosine nucleotidase: Dsim_GD11843 (Dsimw501_GD11843).
  Cytidine => CMP. UTP + Cytidine <=> UDP + CMP (R00516). Catalysed by uridine kinase: Dsim_GD11264, Dsim_GD21086.
  CMP <=> CDP. ATP + CMP <=> ADP + CDP (R00512, EC 2.7.4.14). Catalysed by UMP-CMP kinase: Dsim_GD18150.
  dCMP => dUMP. dCMP + H2O <=> dUMP + Ammonia (R01663, EC 3.5.4.12). Catalysed by dCMP deaminase: Dsim_GD14864 (Dsimw501_GD14864).
  dCMP => Deoxycytidine. dCMP + H2O <=> Deoxycytidine + Orthophosphate (R01664, EC 3.1.3.5, 3.1.3.89). Catalysed by 5'-nucleotidase: Dsim_GD15638, Dsim_GD10747; 5'-deoxynucleotidase: Dsim_GD23421; 5'-nucleotidase: Dsim_GD11275, Dsim_GD11273, Dsim_GD11274.
  Deoxycytidine => dCMP. ATP + Deoxycytidine <=> ADP + dCMP (R01666, EC 2.7.1.145). Catalysed by deoxynucleoside kinase: Dsim_GD19261.
  dCMP <=> dCDP. ATP + dCMP <=> ADP + dCDP (R01665, EC 2.7.4.14). Catalysed by UMP-CMP kinase: Dsim_GD18150.
  2'-Deoxy-5-hydroxymethylcytidine-5'-diphosphate => 2'-Deoxy-5-hydroxymethylcytidine-5'-triphosphate. 2'-Deoxy-5-hydroxymethylcytidine-5'-diphosphate + ATP <=> 2'-Deoxy-5-hydroxymethylcytidine-5'-triphosphate + ADP (R00139, EC 2.7.4.6). Catalysed by nucleoside-diphosphate kinase: Dsim_GD17175, Dsim_GD16785, Dsim_GD18638, Dsim_GD16337.
  Deoxycytidine => Deoxyuridine. Deoxycytidine + H2O <=> Deoxyuridine + Ammonia (R02485, EC 3.5.4.5). Catalysed by cytidine deaminase: Dsim_GD23515 (Dsimw501_GD23515), Dsim_GD23516 (Dsimw501_GD23516), Dsim_GD23517 (Dsimw501_GD23517).
  Cytidine => CMP. GTP + Cytidine <=> GDP + CMP (R00517, EC 2.7.1.48). Catalysed by uridine kinase: Dsim_GD11264, Dsim_GD21086.
  Cytidine => CMP. dATP + Cytidine <=> dADP + CMP (R01548). Catalysed by uridine kinase: Dsim_GD11264, Dsim_GD21086.
  Cytidine => Uridine. Cytidine + H2O <=> Uridine + Ammonia (R01878, EC 3.5.4.5). Catalysed by cytidine deaminase: Dsim_GD23515, Dsim_GD23516, Dsim_GD23517.
  Cytidine => CMP. dGTP + Cytidine <=> dGDP + CMP (R02091). Catalysed by uridine kinase: Dsim_GD11264, Dsim_GD21086.
  Cytidine => CMP. dCTP + Cytidine <=> dCDP + CMP (R02371). Catalysed by uridine kinase: Dsim_GD11264, Dsim_GD21086.
  Cytidine => CMP. dUTP + Cytidine <=> dUDP + CMP (R02372). Catalysed by uridine kinase: Dsim_GD11264, Dsim_GD21086.
  P1,P4-Bis(5'-uridyl) tetraphosphate => UTP. P1,P4-Bis(5'-uridyl) tetraphosphate + H2O <=> UTP + UMP (R00969, EC 3.6.1.17). Catalysed by bis(5'-nucleosidyl)-tetraphosphatase: Dsim_GD11976 (Dsimw501_GD11976).
  Pseudouridine => Pseudouridine 5'-phosphate. ATP + Pseudouridine <=> ADP + Pseudouridine 5'-phosphate (R03315, EC 2.7.1.83). Catalysed by pseudouridylate synthase / pseudouridine kinase: Dsim_GD23033.

## Modules complete in this genome
  Pyrimidine degradation, uracil => beta-alanine, thymine => 3-aminoisobutanoate (M00046)
  Pyrimidine ribonucleotide biosynthesis, UMP => UDP/UTP,CDP/CTP (M00052)
  Deoxyribonucleotide biosynthesis, ADP/GDP/CDP/UDP => dATP/dGTP/dCTP/dUTP (M00053)
  Pyrimidine deoxyribonucleotide biosynthesis, UDP => dTTP (M00938)
